Pathway: Biosynthesis of unsaturated fatty acids - Pyrenophora tritici-repentis
KEGG pathway ptrr01040
Organism: Pyrenophora tritici-repentis (Eukaryotes > Fungi > Ascomycetes > Dothideomycetes)
Projected from a reference pathway through KEGG orthologs, so not all of it need apply to this organism.
Class: Metabolism > Lipid metabolism

[beta-Oxidation, peroxisome, VLCFA (module M00861, partly present)]
(1) (6Z,9Z,12Z,15Z,18Z,21Z)-Tetracosahexaenoyl-CoA => (2E,6Z,9Z,12Z,15Z,18Z,21Z)-Tetracosaheptaenoyl-CoA. (6Z,9Z,12Z,15Z,18Z,21Z)-Tetracosahexaenoyl-CoA + Oxygen <=> (2E,6Z,9Z,12Z,15Z,18Z,21Z)-Tetracosaheptaenoyl-CoA + Hydrogen peroxide (R07934, EC 1.3.3.6). Catalysed by acyl-CoA oxidase: PtrM4_089080 (6342574), PtrM4_052680 (6344987), PtrM4_089070 (90956217).
(2) (2E,6Z,9Z,12Z,15Z,18Z,21Z)-Tetracosaheptaenoyl-CoA => (3R,6Z,9Z,12Z,15Z,18Z,21Z)-3-Hydroxytetracosahexaenoyl-CoA. Reaction R07935. No gene is listed for this step.
(3) (3R,6Z,9Z,12Z,15Z,18Z,21Z)-3-Hydroxytetracosahexaenoyl-CoA => (6Z,9Z,12Z,15Z,18Z,21Z)-3-Oxotetracosahexaenoyl-CoA. Reaction R07936. No gene is listed for this step.
(4) (6Z,9Z,12Z,15Z,18Z,21Z)-3-Oxotetracosahexaenoyl-CoA => (4Z,7Z,10Z,13Z,16Z,19Z)-Docosahexaenoyl-CoA. (4Z,7Z,10Z,13Z,16Z,19Z)-Docosahexaenoyl-CoA + Acetyl-CoA <=> CoA + (6Z,9Z,12Z,15Z,18Z,21Z)-3-Oxotetracosahexaenoyl-CoA (R07937, EC 2.3.1.16, 2.3.1.176). Catalysed by acetyl-CoA acyltransferase 1: PtrM4_059410 (6340644), PtrM4_122260 (6343430), PtrM4_139920 (6345955), PtrM4_147090 (6346801); sterol carrier protein 2: PtrM4_090450 (6342446).
(5) New starting compound: (6Z,9Z,12Z,15Z,18Z)-Tetracosapentaenoyl-CoA => (2E,6Z,9Z,12Z,15Z,18Z)-Tetracosahexaenoyl-CoA. (6Z,9Z,12Z,15Z,18Z)-Tetracosapentaenoyl-CoA + Oxygen <=> (2E,6Z,9Z,12Z,15Z,18Z)-Tetracosahexaenoyl-CoA + Hydrogen peroxide (R07950, EC 1.3.3.6). Catalysed by acyl-CoA oxidase: PtrM4_089080, PtrM4_052680, PtrM4_089070.
(6) (2E,6Z,9Z,12Z,15Z,18Z)-Tetracosahexaenoyl-CoA => (3R,6Z,9Z,12Z,15Z,18Z)-3-Hydroxytetracosapentaenoyl-CoA. Reaction R07951. No gene is listed for this step.
(7) (3R,6Z,9Z,12Z,15Z,18Z)-3-Hydroxytetracosapentaenoyl-CoA => (6Z,9Z,12Z,15Z,18Z)-3-Oxotetracosapentaenoyl-CoA. Reaction R07952. No gene is listed for this step.
(8) (6Z,9Z,12Z,15Z,18Z)-3-Oxotetracosapentaenoyl-CoA => (4Z,7Z,10Z,13Z,16Z)-Docosapentaenoyl-CoA. (4Z,7Z,10Z,13Z,16Z)-Docosapentaenoyl-CoA + Acetyl-CoA <=> CoA + (6Z,9Z,12Z,15Z,18Z)-3-Oxotetracosapentaenoyl-CoA (R07953, EC 2.3.1.16, 2.3.1.176). Catalysed by acetyl-CoA acyltransferase 1: PtrM4_059410, PtrM4_122260, PtrM4_139920, PtrM4_147090; sterol carrier protein 2: PtrM4_090450.

[Further reactions]
Palmitoyl-CoA => 3-Oxostearoyl-CoA + CO2 + CoA. Malonyl-CoA + Palmitoyl-CoA <=> 3-Oxostearoyl-CoA + CoA + CO2 (R07758, EC 2.3.1.199). Catalysed by fatty acid elongase 3: PtrM4_131760 (6349204).
3-Oxostearoyl-CoA + NADPH + H+ => NADP+ + 3-Hydroxyoctadecanoyl-CoA. 3-Oxostearoyl-CoA + NADPH + H+ <=> 3-Hydroxyoctadecanoyl-CoA + NADP+ (R07759, EC 1.1.1.330). Catalysed by 17beta-estradiol 17-dehydrogenase / very-long-chain 3-oxoacyl-CoA reductase: PtrM4_072040 (6349516).
3-Hydroxyoctadecanoyl-CoA => (2E)-Octadecenoyl-CoA. 3-Hydroxyoctadecanoyl-CoA <=> (2E)-Octadecenoyl-CoA + H2O (R07760, EC 4.2.1.134). Catalysed by very-long-chain (3R)-3-hydroxyacyl-CoA dehydratase: PtrM4_106680 (6344018), PtrM4_129950 (6347999).
NADPH + H+ + (2E)-Octadecenoyl-CoA => Stearoyl-CoA. (2E)-Octadecenoyl-CoA + NADPH + H+ <=> Stearoyl-CoA + NADP+ (R07761, EC 1.3.1.93). Catalysed by very-long-chain enoyl-CoA reductase: PtrM4_100730 (6344459).
Stearoyl-CoA => Oleoyl-CoA. Stearoyl-CoA + 2 Ferrocytochrome b5 + Oxygen + 2 H+ <=> Oleoyl-CoA + 2 Ferricytochrome b5 + 2 H2O (R02222, EC 1.14.19.1). Catalysed by stearoyl-CoA desaturase (Delta-9 desaturase): PtrM4_072110 (6349510).
Links Oleoyl-CoA and Linoleoyl-CoA. Oleoyl-CoA + 2 Ferrocytochrome b5 + Oxygen + 2 H+ <=> Linoleoyl-CoA + 2 Ferricytochrome b5 + 2 H2O (R11043, EC 1.14.19.6). Catalysed by omega-6 fatty acid desaturase / acyl-lipid omega-6 desaturase (Delta-12 desaturase): PtrM4_096950 (6341855).
Palmitoyl-CoA => Palmitoleoyl-CoA. Palmitoyl-CoA + 2 Ferrocytochrome b5 + Oxygen + 2 H+ <=> Palmitoleoyl-CoA + 2 Ferricytochrome b5 + 2 H2O (R12173, EC 1.14.19.1). Catalysed by stearoyl-CoA desaturase (Delta-9 desaturase): PtrM4_072110.

[Modules complete in this genome]
Fatty acid elongation in endoplasmic reticulum (M00415)
